Redox homeostasis > tocopherol biosynthesis > gamma-tocopherol methyltransferase (VTE4/TMT)
Trochodendron aralioides, MapMan bin assignment (PLAZA 5.0)

Identifier: 10.6.6
Parent bin: Redox homeostasis > tocopherol biosynthesis

Genes assigned to this bin (1):
- TAR375G0772
